A KEGG organism pathway
Organism: Gordonia otitidis (Prokaryotes > Bacteria > Actinomycetota > Gordonia)
Genes are placed on KEGG's reference pathway by orthology. The organism may not use every step.

[Reaction sequence 1]
Step 1: Pyruvate => (S)-2-Acetolactate. (S)-2-Acetolactate + CO2 <=> 2 Pyruvate (R00226, EC 2.2.1.6). Catalysed by acetolactate synthase I/II/III large subunit: LK459_12915, LK459_18250; acetolactate synthase I/III small subunit: ilvN (LK459_18255).
Step 2: (S)-2-Acetolactate <=> 3-Hydroxy-3-methyl-2-oxobutanoic acid (R05071, EC 1.1.1.86). Catalysed by ketol-acid reductoisomerase: ilvC (LK459_18260).
Step 3: 3-Hydroxy-3-methyl-2-oxobutanoic acid <=> (R)-2,3-Dihydroxy-3-methylbutanoate. (R)-2,3-Dihydroxy-3-methylbutanoate + NADP+ <=> 3-Hydroxy-3-methyl-2-oxobutanoic acid + NADPH + H+ (R04440, EC 1.1.1.86). Catalysed by ketol-acid reductoisomerase: ilvC.
- Alternative to steps 2-3: (S)-2-Acetolactate => (R)-2,3-Dihydroxy-3-methylbutanoate. (R)-2,3-Dihydroxy-3-methylbutanoate + NADP+ <=> (S)-2-Acetolactate + NADPH + H+ (R04439, EC 1.1.1.86). Catalysed by ketol-acid reductoisomerase: ilvC.
Step 4: (R)-2,3-Dihydroxy-3-methylbutanoate => 3-Methyl-2-oxobutanoic acid. (R)-2,3-Dihydroxy-3-methylbutanoate <=> 3-Methyl-2-oxobutanoic acid + H2O (R04441, EC 4.2.1.9). Catalysed by dihydroxy-acid dehydratase: ilvD (LK459_18235).
Step 5: 3-Methyl-2-oxobutanoic acid => L-Valine. L-Valine + 2-Oxoglutarate <=> 3-Methyl-2-oxobutanoic acid + L-Glutamate (R01214, EC 2.6.1.42). Catalysed by branched-chain amino acid aminotransferase: LK459_19165.
Step 6: New starting compound: 2-Oxobutanoate => (S)-2-Aceto-2-hydroxybutanoate. Pyruvate + 2-Oxobutanoate <=> (S)-2-Aceto-2-hydroxybutanoate + CO2 (R08648, EC 2.2.1.6). Catalysed by acetolactate synthase I/II/III large subunit: LK459_12915, LK459_18250; acetolactate synthase I/III small subunit: ilvN.
Step 7: (S)-2-Aceto-2-hydroxybutanoate <=> (R)-3-Hydroxy-3-methyl-2-oxopentanoate (R05069, EC 1.1.1.86). Catalysed by ketol-acid reductoisomerase: ilvC.
Step 8: (R)-3-Hydroxy-3-methyl-2-oxopentanoate <=> (R)-2,3-Dihydroxy-3-methylpentanoate. (R)-2,3-Dihydroxy-3-methylpentanoate + NADP+ <=> (R)-3-Hydroxy-3-methyl-2-oxopentanoate + NADPH + H+ (R05068, EC 1.1.1.86). Catalysed by ketol-acid reductoisomerase: ilvC.
Step 9: (R)-2,3-Dihydroxy-3-methylpentanoate => (S)-3-Methyl-2-oxopentanoic acid. (R)-2,3-Dihydroxy-3-methylpentanoate <=> (S)-3-Methyl-2-oxopentanoic acid + H2O (R05070, EC 4.2.1.9). Catalysed by dihydroxy-acid dehydratase: ilvD.
Step 10: (S)-3-Methyl-2-oxopentanoic acid => L-Isoleucine. L-Isoleucine + 2-Oxoglutarate <=> (S)-3-Methyl-2-oxopentanoic acid + L-Glutamate (R02199, EC 2.6.1.42). Catalysed by branched-chain amino acid aminotransferase: LK459_19165.

[Reaction sequence 2]
Step 1: 3-Methyl-2-oxobutanoic acid + Acetyl-CoA => alpha-Isopropylmalate. alpha-Isopropylmalate + CoA <=> Acetyl-CoA + 3-Methyl-2-oxobutanoic acid + H2O (R01213, EC 2.3.3.13). Catalysed by 2-isopropylmalate synthase: leuA (LK459_07035).
Step 2: alpha-Isopropylmalate <=> (2R,3S)-3-Isopropylmalate. alpha-Isopropylmalate <=> 2-Isopropylmaleate + H2O (R03968, EC 4.2.1.33). Catalysed by 3-isopropylmalate/(R)-2-methylmalate dehydratase large subunit: leuC (LK459_18330); 3-isopropylmalate/(R)-2-methylmalate dehydratase small subunit: leuD (LK459_18335). Then: (2R,3S)-3-Isopropylmalate <=> 2-Isopropylmaleate + H2O (R04001, EC 4.2.1.33). Catalysed by 3-isopropylmalate/(R)-2-methylmalate dehydratase large subunit: leuC; 3-isopropylmalate/(R)-2-methylmalate dehydratase small subunit: leuD.
Step 3: (2R,3S)-3-Isopropylmalate => 4-Methyl-2-oxopentanoate. (2R,3S)-3-Isopropylmalate + NAD+ <=> (2S)-2-Isopropyl-3-oxosuccinate + NADH + H+ (R04426, EC 1.1.1.85). Catalysed by 3-isopropylmalate dehydrogenase: LK459_18275, LK459_19950. Then: 4-Methyl-2-oxopentanoate + CO2 <=> (2S)-2-Isopropyl-3-oxosuccinate (R01652). Non-enzymatic.

[Reaction sequence 3 (genes listed for only part of it)]
Step 1: Pyruvate => (R)-2-Methylmalate. Reaction R07399. No gene is listed for this step.
Step 2: (R)-2-Methylmalate => 2-Methylmaleate. (R)-2-Methylmalate <=> 2-Methylmaleate + H2O (R03896, EC 4.2.1.35). Catalysed by 3-isopropylmalate/(R)-2-methylmalate dehydratase large subunit: leuC; 3-isopropylmalate/(R)-2-methylmalate dehydratase small subunit: leuD.
Step 3: 2-Methylmaleate => D-erythro-3-Methylmalate. 2-Methylmaleate + H2O <=> D-erythro-3-Methylmalate (R03898, EC 4.2.1.35). Catalysed by 3-isopropylmalate/(R)-2-methylmalate dehydratase large subunit: leuC; 3-isopropylmalate/(R)-2-methylmalate dehydratase small subunit: leuD.
Step 4: D-erythro-3-Methylmalate => 2-Oxobutanoate. 2-Oxobutanoate + CO2 + NADH + H+ <=> D-erythro-3-Methylmalate + NAD+ (R00994, EC 1.1.1.85). Catalysed by 3-isopropylmalate dehydrogenase: LK459_18275, LK459_19950.

[Further reactions]
- L-Threonine => 2-Oxobutanoate. L-Threonine <=> 2-Oxobutanoate + Ammonia (R00996, EC 4.3.1.19). Catalysed by threonine dehydratase: LK459_01935, ilvA (LK459_02560), ilvA (LK459_19545).
- 3-Methyl-2-oxobutanoic acid <=> L-Valine. L-Valine + Pyruvate <=> 3-Methyl-2-oxobutanoic acid + L-Alanine (R01215, EC 2.6.1.66). Catalysed by alanine-synthesizing transaminase: LK459_11805.
- L-Leucine <=> 4-Methyl-2-oxopentanoate. L-Leucine + 2-Oxoglutarate <=> 4-Methyl-2-oxopentanoate + L-Glutamate (R01090, EC 2.6.1.42). Catalysed by branched-chain amino acid aminotransferase: LK459_19165.

Name of this pathway: Valine, leucine and isoleucine biosynthesis - Gordonia otitidis
KEGG pathway goi00290
Class: Metabolism > Amino acid metabolism

[Modules complete in this genome]
- Valine/isoleucine biosynthesis, pyruvate => valine / 2-oxobutanoate => isoleucine (M00019)
- Isoleucine biosynthesis, threonine => 2-oxobutanoate => isoleucine (M00570)
- Leucine biosynthesis, 2-oxoisovalerate => 2-oxoisocaproate (M00432)
